Carbamoyl phosphate degradation in Blautia luti

Class: Metabolic intermediate metabolism. Proteins placed by automatic annotation (unreviewed entries).

Sub-pathway: CO(2) and NH(3) from carbamoyl phosphate
Step 1 of 1: carbamate kinase (EC 2.7.2.2). Genes: arcC1 (RSSSTS7063_03237, A0A564VZB1)
  hydrogencarbonate + NH4(+) + ATP = carbamoyl phosphate + ADP + H2O + H(+) [RHEA:10152]
